Alpha-ribazole biosynthesis in Streptomyces lonarensis

Class: Nucleoside biosynthesis. Proteins placed by automatic annotation (unreviewed entries).

Sub-pathway: alpha-ribazole from 5,6-dimethylbenzimidazole
Step 1 of 2: nicotinate-nucleotide--dimethylbenzimidazole phosphoribosyltransferase (EC 2.4.2.21). Genes: cobT (HCN56_08110, A0A7X6CZS9), HCN56_20285 (A0A7X6I0K2)
  5,6-dimethylbenzimidazole + nicotinate beta-D-ribonucleotide = alpha-ribazole 5'-phosphate + nicotinate + H(+) [RHEA:11196]
